Organism: Homo sapiens
Evidence: text mining, prediction, high-throughput screens or automatic expansion of pathway diagrams; not curated as such by hand

Text-mined or predicted regulation:
1. Transcription factors without a cited paper, each regulates transcription of [this gene product]: CTCF, FOS, FOXA1 [PAZAR, DoRothEA confidence D]

Intercellular roles and location: intracellular, secreted

Target: PGA3
Identifier: P0DJD8
Protein name: Pepsin A-3